# Amino acid metabolism > biosynthesis

Organism: Digitaria exilis
Source: MapMan bin assignment (PLAZA 5.0)

Amino acid metabolism > biosynthesis > glutamate family (74):
- Dexi9B01G0041010
- Dexi5B01G0032650
- Dexi9B01G0047320
- Dexi7A01G0018970
- Dexi3B01G0035920
- Dexi9A01G0047910
- Dexi1B01G0022800
- Dexi5B01G0038420
- Dexi3A01G0034200
- Dexi9A01G0039540
- DexiUA01G0023980
- Dexi5A01G0011700
- Dexi3A01G0022040
- Dexi3B01G0006270
- Dexi1B01G0024180
- Dexi1A01G0023760
- Dexi9A01G0015390
- Dexi9B01G0005970
- Dexi1A01G0024800
- Dexi4A01G0007090
- Dexi9A01G0031360
- Dexi9B01G0044480
- Dexi1B01G0023490
- Dexi7B01G0008790
- DexiUA01G0026190
- Dexi9A01G0041860
- Dexi5B01G0025820
- Dexi1A01G0023750
- DexiUA01G0023970
- Dexi9B01G0012140
- Dexi6A01G0016830
- Dexi3A01G0024520
- Dexi5B01G0013280
- Dexi3B01G0006280
- DexiUA01G0003480
- Dexi3B01G0022740
- Dexi4B01G0007410
- Dexi9B01G0010410
- Dexi5A01G0032480
- Dexi9A01G0010860
- Dexi6A01G0013260
- Dexi9B01G0036880
- Dexi9B01G0017730
- Dexi7A01G0007740
- Dexi9B01G0040020
- Dexi1A01G0025290
- Dexi9A01G0006280
- Dexi9B01G0038520
- Dexi9A01G0016230
- Dexi6B01G0011380
- Dexi9A01G0018060
- Dexi2B01G0019880
- Dexi3B01G0010250
- Dexi9A01G0037950
- Dexi9B01G0030220
- Dexi7B01G0008700
- Dexi5A01G0012990
- Dexi9A01G0045220
- Dexi2B01G0030440
- Dexi3A01G0010080
- Dexi7B01G0019760
- DexiUA01G0008920
- Dexi3A01G0033060
- Dexi3B01G0034480
- Dexi9A01G0040910
- Dexi2A01G0021260
- Dexi1A01G0024580
- DexiUA01G0013540
- Dexi5A01G0038650
- Dexi9B01G0013120
- Dexi2A01G0031550
- Dexi7A01G0007880
- Dexi5A01G0025560
- Dexi6B01G0014160

Amino acid metabolism > biosynthesis > aspartate family (121):
- Dexi1A01G0013350
- Dexi1A01G0014940
- Dexi1A01G0020010
- Dexi1A01G0032350
- Dexi1B01G0018730
- Dexi1B01G0031520
- Dexi2A01G0004800
- Dexi2A01G0010190
- Dexi2A01G0014240
- Dexi2A01G0034490
- Dexi2B01G0009540
- Dexi2B01G0013220
- Dexi2B01G0026810
- Dexi2B01G0033180
- Dexi3A01G0007960
- Dexi3A01G0015900
- Dexi3A01G0022230
- Dexi3A01G0032760
- Dexi3A01G0034210
- Dexi3A01G0034830
- Dexi3B01G0007930
- Dexi3B01G0016220
- Dexi3B01G0022940
- Dexi3B01G0034270
- Dexi3B01G0035930
- Dexi3B01G0036600
- Dexi4A01G0000670
- Dexi4A01G0007370
- Dexi4A01G0010860
- Dexi4A01G0017690
- Dexi4B01G0000770
- Dexi4B01G0007700
- Dexi4B01G0011150
- Dexi4B01G0017340
- Dexi4B01G0019180
- Dexi5A01G0004280
- Dexi5A01G0010520
- Dexi5A01G0021980
- Dexi5A01G0028590
- Dexi5A01G0037480
- Dexi5B01G0004340
- Dexi5B01G0010800
- Dexi5B01G0022080
- Dexi5B01G0028820
- Dexi5B01G0028830
- Dexi5B01G0037380
- Dexi6A01G0008120
- Dexi6A01G0011390
- Dexi6A01G0017570
- Dexi6A01G0021370
- Dexi6B01G0005270
- Dexi6B01G0006900
- Dexi6B01G0009460
- Dexi6B01G0009470
- Dexi6B01G0016270
- Dexi6B01G0020350
- Dexi7A01G0003090
- Dexi7A01G0015290
- Dexi7A01G0016260
- Dexi7A01G0021130
- Dexi7A01G0022440
- Dexi7B01G0003900
- Dexi7B01G0016070
- Dexi7B01G0016890
- Dexi7B01G0021850
- Dexi7B01G0023170
- Dexi8A01G0007060
- Dexi8A01G0008680
- Dexi8A01G0010030
- Dexi8A01G0010040
- Dexi8A01G0013270
- Dexi8B01G0005990
- Dexi8B01G0007590
- Dexi8B01G0008980
- Dexi8B01G0008990
- Dexi9A01G0001080
- Dexi9A01G0007820
- Dexi9A01G0016820
- Dexi9A01G0018270
- Dexi9A01G0021160
- Dexi9A01G0022950
- Dexi9A01G0022960
- Dexi9A01G0024650
- Dexi9A01G0024660
- Dexi9A01G0024670
- Dexi9A01G0029560
- Dexi9A01G0034280
- Dexi9A01G0038730
- Dexi9A01G0042220
- Dexi9A01G0042780
- Dexi9A01G0045520
- Dexi9A01G0046350
- Dexi9A01G0049620
- Dexi9B01G0000980
- Dexi9B01G0007470
- Dexi9B01G0011420
- Dexi9B01G0020680
- Dexi9B01G0022420
- Dexi9B01G0022430
- Dexi9B01G0023460
- Dexi9B01G0023470
- Dexi9B01G0023480
- Dexi9B01G0028440
- Dexi9B01G0033040
- Dexi9B01G0037680
- Dexi9B01G0041350
- Dexi9B01G0041890
- Dexi9B01G0044830
- Dexi9B01G0045740
- Dexi9B01G0049150
- DexiUA01G0000270
- DexiUA01G0000430
- DexiUA01G0006520
- DexiUA01G0013620
- DexiUA01G0021540
- DexiUA01G0022870
- DexiUA01G0022880
- DexiUA01G0022890
- DexiUA01G0023940
- DexiUA01G0024130
- DexiUA01G0024400

Amino acid metabolism > biosynthesis > pyruvate family (31):
Dexi1A01G0014940, Dexi7A01G0023810, Dexi1A01G0002420, Dexi2B01G0032140, Dexi1B01G0018730, Dexi9A01G0049620, Dexi8A01G0007060, Dexi7B01G0016070, Dexi9B01G0049150, Dexi8B01G0002310, Dexi9B01G0028440, Dexi3A01G0015900, Dexi9B01G0023960, Dexi8A01G0002520, Dexi6B01G0020350, Dexi9A01G0042220, Dexi5B01G0022080, Dexi1A01G0020010, Dexi7B01G0024410, Dexi8B01G0005990, Dexi3A01G0002410, Dexi6A01G0021370, Dexi1A01G0022270, Dexi2A01G0033340, Dexi3B01G0016220,
Dexi9B01G0041350, Dexi5A01G0021980, Dexi9A01G0029560, Dexi7A01G0015290, Dexi1B01G0002370, Dexi9A01G0024190

Amino acid metabolism > biosynthesis > serine family (25):
Dexi7B01G0021860, Dexi5A01G0014180, Dexi5A01G0033980, Dexi4A01G0019520, Dexi9B01G0047340, Dexi3A01G0036000, Dexi3B01G0037940, Dexi8A01G0016020, Dexi3B01G0029860, Dexi9A01G0047930, Dexi6A01G0015030, Dexi5B01G0014340, Dexi5B01G0034100, Dexi4B01G0019000, DexiUA01G0024710, DexiUA01G0024230, Dexi8B01G0014240, Dexi5B01G0025660, Dexi3A01G0028730, Dexi5A01G0010680, Dexi3B01G0037930, Dexi6B01G0013330, Dexi8B01G0014270, Dexi8B01G0014260, Dexi7A01G0021140

Amino acid metabolism > biosynthesis > shikimate family (78):
Dexi1A01G0029110, Dexi1B01G0006210, Dexi1B01G0026350, Dexi2A01G0005050, Dexi2A01G0010250, Dexi2A01G0012060, Dexi2A01G0024470, Dexi2A01G0033660, Dexi2A01G0037570, Dexi2B01G0004490, Dexi2B01G0009570, Dexi2B01G0023190, Dexi2B01G0032390, Dexi2B01G0036590, Dexi3A01G0022930, Dexi3A01G0031530, Dexi3A01G0031550, Dexi3A01G0032970, Dexi3B01G0023620, Dexi3B01G0032900, Dexi3B01G0032940, Dexi3B01G0034390, Dexi3B01G0035700, Dexi4A01G0002200, Dexi4A01G0014760,
Dexi4A01G0023060, Dexi4B01G0002310, Dexi4B01G0009320, Dexi4B01G0014750, Dexi4B01G0022570, Dexi4B01G0022590, Dexi5A01G0016030, Dexi5A01G0027920, Dexi5A01G0033700, Dexi5B01G0016240, Dexi5B01G0028100, Dexi5B01G0033880, Dexi6A01G0002930, Dexi6A01G0014780, Dexi6A01G0015950, Dexi6B01G0002850, Dexi6B01G0013100, Dexi6B01G0015260, Dexi7A01G0009040, Dexi7A01G0009270, Dexi7B01G0010170, Dexi8A01G0007290, Dexi8A01G0008110, Dexi8B01G0006280, Dexi8B01G0007020,
Dexi9A01G0002710, Dexi9A01G0005200, Dexi9A01G0005220, Dexi9A01G0011070, Dexi9A01G0028680, Dexi9A01G0033620, Dexi9A01G0038970, Dexi9A01G0040450, Dexi9A01G0041050, Dexi9A01G0041060, Dexi9A01G0048510, Dexi9B01G0002450, Dexi9B01G0004940, Dexi9B01G0004960, Dexi9B01G0004980, Dexi9B01G0005010, Dexi9B01G0010610, Dexi9B01G0027570, Dexi9B01G0029880, Dexi9B01G0032440, Dexi9B01G0037960, Dexi9B01G0039540, Dexi9B01G0040160, Dexi9B01G0040170, Dexi9B01G0047930,
DexiUA01G0009380, DexiUA01G0022230, DexiUA01G0024230

Identifier: 4.1
Parent bin: Amino acid metabolism
Child terms with annotated genes: Amino acid metabolism > biosynthesis > glutamate family (74); Amino acid metabolism > biosynthesis > aspartate family (121); Amino acid metabolism > biosynthesis > pyruvate family (31); Amino acid metabolism > biosynthesis > serine family (25); Amino acid metabolism > biosynthesis > shikimate family (78)
